Protoporphyrin-IX biosynthesis in Oliverpabstia intestinalis

Class: Porphyrin-containing compound metabolism. Proteins placed by automatic annotation (unreviewed entries).

Sub-pathway: 5-aminolevulinate from L-glutamyl-tRNA(Glu)
Step 1 of 2: glutamyl-tRNA reductase (EC 1.2.1.70). Genes: hemA (FYJ57_08055, A0A7X2P379)
  (S)-4-amino-5-oxopentanoate + tRNA(Glu) + NADP(+) = L-glutamyl-tRNA(Glu) + NADPH + H(+) [RHEA:12344]
Step 2 of 2: glutamate-1-semialdehyde 2,1-aminomutase (EC 5.4.3.8). Genes: hemL (FYJ57_08075, A0A7X2P3H6)
  (S)-4-amino-5-oxopentanoate = 5-aminolevulinate [RHEA:14265]

Sub-pathway: coproporphyrinogen-III from 5-aminolevulinate
Step 1 of 4: porphobilinogen synthase (EC 4.2.1.24). Genes: hemB (FYJ57_08070, A0A7X2P376)
  2 5-aminolevulinate = porphobilinogen + 2 H2O + H(+) [RHEA:24064]
